One subsystem of AGORA2 Bacillus subtilis subsp subtilis 516 BAMY 102 633920 16710904, a genome-scale metabolic model of Bacillus subtilis subsp subtilis 516 BAMY 102 633920 16710904, version 2.01: 10 reactions and 8 genes.

1. Myo-Inositol 1-Phosphatase, EC 3.1.3.25
   H2O + 1D-myo-inositol 1-phosphate(2-) → myo-inositol + phosphate  (cytosol)
   Genes: ADB62_RS01950

2. inositol 2 dehydrogenase, EC 1.1.1.18
   myo-inositol + NAD+ → 2-Inosose + H+ + NADH  (cytosol)
   Genes: ADB62_RS16280

3. 2-Inosose dehydratase, EC 4.2.1.44
   2-Inosose → D-2,3-Diketo 4-deoxy-epi-inositol + H2O  (cytosol)
   Genes: ADB62_RS16285 or ADB62_RS11960

4. D-2,3-Diketo 4-deoxy-epi-inositol dehydratase, EC 3.7.1
   D-2,3-Diketo 4-deoxy-epi-inositol + H2O → 2-deoxy-5-keto-D-gluconic acid + H+  (cytosol)
   Genes: ADB62_RS11955

5. 5-deoxy-glucuronate isomerase (EC 5.3.1.-), EC 5.3.1.30
   5-Deoxy glucuronic acid ⇌ 2-deoxy-5-keto-D-gluconic acid  (cytosol)
   Genes: ADB62_RS11945

6. 2-Deoxy-5-Keto-D-gluconate kinase, EC 2.7.1.92
   ATP + 2-deoxy-5-keto-D-gluconic acid → ADP + 6-phosphonato-5-dehydro-2-deoxy-D-gluconate(3-) + H+  (cytosol)
   Genes: ADB62_RS11945 and ADB62_RS11950

7. 2-Deoxy-5-keto-D-gluconate 6-phosphate aldolase, EC 4.1.2.29
   6-phosphonato-5-dehydro-2-deoxy-D-gluconate(3-) → Dihydroxyacetone phosphate + 3-oxopropanoate  (cytosol)
   Genes: ADB62_RS11985

8. D-2,3-Dikety 4-deoxy-epi-inisitol dehydratase, EC 3.7.1.22
   D-2,3-Diketo 4-deoxy-epi-inositol + H2O → 5-Deoxy glucuronic acid + H+  (cytosol)
   Genes: ADB62_RS11955

9. Myo-Inositol 3-Phosphatase, EC 3.1.3.25
   H2O + 1D-myo-inositol 3-phosphate(2-) → myo-inositol + phosphate  (cytosol)
   Genes: ADB62_RS01950

10. Myo-Inositol 4-Phosphatase, EC 3.1.3.25
   H2O + 1D-myo-inositol 4-phosphate(2-) → myo-inositol + phosphate  (cytosol)
   Genes: ADB62_RS01950

Subsystem: Inositol phosphate metabolism